One subsystem of AGORA2 Brachyspira pilosicoli WesB, a genome-scale metabolic model of Brachyspira pilosicoli WesB, version 2.01: 11 reactions and 10 genes.

1. adenylsuccinate lyase, EC 4.3.2.2
   N6-(1,2-Dicarboxyethyl)-AMP <=> AMP + Fumarate  (cytosol)
   Genes: (WESB_RS00575 or WP_014932113.1) or (WESB_RS00575 or WP_014932113.1)
   Rhea 16856; KEGG R01083; MetaNetX MNXR95493

2. adenylosuccinate lyase, EC 4.3.2.2
   (S)-2-[5-Amino-1-(5-phospho-D-ribosyl)imidazole-4-carboxamido]succinate <=> 5-Amino-1-(5-Phospho-D-ribosyl)imidazole-4-carboxamide + Fumarate  (cytosol)
   Genes: (WP_014932113.1 or WESB_RS00575) or (WESB_RS00575 or WP_014932113.1)
   MetaNetX MNXR95494

3. Phosphoribosylaminoimidazolecarboxamide Formyltransferase, EC 2.1.2.3
   10-Formyltetrahydrofolate + 5-Amino-1-(5-Phospho-D-ribosyl)imidazole-4-carboxamide <=> 5-Formamido-1-(5-phospho-D-ribosyl)imidazole-4-carboxamide + 5,6,7,8-Tetrahydrofolate  (cytosol)
   Genes: 1161918.5.902_12.peg
   Rhea 22195; KEGG R04560; MetaNetX MNXR95639

4. IMP Cyclohydrolase, EC 2.1.2.3, 3.5.4.10
   H2O + IMP <=> 5-Formamido-1-(5-phospho-D-ribosyl)imidazole-4-carboxamide  (cytosol)
   Genes: 1161918.5.902_12.peg
   Rhea 18448; KEGG R01127; MetaNetX MNXR100783

5. Glutamine Phosphoribosyldiphosphate Amidotransferase, EC 2.4.2.14
   L-glutamine + H2O + 5-Phospho-alpha-D-ribose 1-diphosphate => L-glutamate + Diphosphate + 5-Phospho-beta-D-ribosylamine  (cytosol)
   Genes: 1161918.5.74.peg
   Rhea 14908; KEGG R01072; MetaNetX MNXR100287

6. phosphoribosylglycinamide synthetase, EC 6.3.4.13
   ATP + Glycine + 5-Phospho-beta-D-ribosylamine => ADP + N1-(5-Phospho-D-ribosyl)glycinamide + H+ + phosphate  (cytosol)
   Genes: 1161918.5.1977.peg
   MetaNetX MNXR69784

7. phosphoribosylglycinamide formyltransferase, irreversible, EC 2.1.2.2
   10-Formyltetrahydrofolate + N1-(5-Phospho-D-ribosyl)glycinamide => N2-Formyl-N1-(5-phospho-D-ribosyl)glycinamide + H+ + 5,6,7,8-Tetrahydrofolate  (cytosol)
   Genes: 1161918.5.2182_3.peg
   MetaNetX MNXR2551

8. Phosphoribosylformylglycinamidine Synthase, EC 6.3.5.3
   ATP + N2-Formyl-N1-(5-phospho-D-ribosyl)glycinamide + L-glutamine + H2O => ADP + 2-(Formamido)-N1-(5-phospho-D-ribosyl)acetamidine + L-glutamate + H+ + phosphate  (cytosol)
   Genes: 1161918.5.2060_5_6.peg or 1161918.5.2060_5_6.peg
   MetaNetX MNXR103165

9. phosphoribosylaminoimidazole synthase, EC 6.3.3.1
   ATP + 2-(Formamido)-N1-(5-phospho-D-ribosyl)acetamidine => ADP + 5-amino-1-(5-phospho-D-ribosyl)imidazole + 2 H+ + phosphate  (cytosol)
   Genes: 1161918.5.2181_8.peg
   MetaNetX MNXR103157

10. Phosphoribosylaminoimidazole carboxylase, EC 4.1.1.21
   5-amino-1-(5-phospho-D-ribosyl)imidazole + ATP + Bicarbonate => 5-amino-1-(5-phospho-D-ribosyl)imidazole-4-carboxylate + ADP + H+ + phosphate  (cytosol)
   Genes: 1161918.5.2056_22.peg
   MetaNetX MNXR79878

11. phosphoribosylaminoimidazolesuccinocarboxamide synthase, EC 6.3.2.6
   5-amino-1-(5-phospho-D-ribosyl)imidazole-4-carboxylate + L-aspartate + ATP => (S)-2-[5-Amino-1-(5-phospho-D-ribosyl)imidazole-4-carboxamido]succinate + ADP + H+ + phosphate  (cytosol)
   Genes: 1161918.5.2040_10.peg
   MetaNetX MNXR103158

Genes: WESB_RS00575, WP_014932113.1, 1161918.5.902_12.peg, 1161918.5.2056_22.peg, 1161918.5.2182_3.peg, 1161918.5.74.peg, 1161918.5.1977.peg, 1161918.5.2181_8.peg, 1161918.5.2040_10.peg, 1161918.5.2060_5_6.peg

Subsystem: Purine synthesis